Polypeptide chain elongation in Haliscomenobacter hydrossis DSM 1100

Class: Protein biosynthesis. Proteins placed by automatic annotation (unreviewed entries).

Other members. Genes: efp (Halhy_2517, F4KXL9)
